Organism: Brevibacillus fluminis. Proteins placed by automatic annotation (unreviewed entries).

Sub-pathway: UDP from UMP (UMPK route)
Step 1 of 1: UMP kinase (EC 2.7.4.22). Genes: pyrH (EDM56_18090, A0A3M8DEB6), pyrH (EDM56_03600, A0A3M8DXX2)
  UMP + ATP = UDP + ADP [RHEA:24400]

Sub-pathway: CTP from UDP
Step 2 of 2: CTP synthase (glutamine hydrolyzing) (EC 6.3.4.2). Genes: pyrG (EDM56_24435, A0A3M8D1R5)
  UTP + L-glutamine + ATP + H2O = CTP + L-glutamate + ADP + phosphate + 2 H(+) [RHEA:26426]
  UTP + NH4(+) + ATP = CTP + ADP + phosphate + 2 H(+) [RHEA:16597]
  L-glutamine + H2O = L-glutamate + NH4(+) [RHEA:15889]

Pathway: CTP biosynthesis via de novo pathway (pyrimidine metabolism) in Brevibacillus fluminis.
